Regulon: Pbr024079.1 targets
Species: Pyrus bretschneideri
Database: PlantRegMap
Method: promoter scan with the factor's binding motif, no further support

Genes with the motif in their promoter (277):
Pbr015098.1, Pbr006430.1, Pbr032259.1, Pbr029523.1, Pbr028500.1, Pbr042895.1, Pbr011212.1, Pbr009466.1, Pbr015973.1, Pbr038761.1, Pbr040750.1, Pbr042725.1, Pbr037880.1, Pbr039740.1, Pbr011601.1, Pbr025873.1, Pbr032409.2, Pbr030355.1, Pbr036775.1, Pbr004272.1, Pbr039487.1, Pbr017573.1, Pbr033621.2, Pbr001047.1, Pbr013960.1,
Pbr000843.1, Pbr010217.1, Pbr023784.2, Pbr036918.1, Pbr010333.1, Pbr034258.1, Pbr013614.1, Pbr018169.1, Pbr035385.1, Pbr008438.1, Pbr040577.1, Pbr015158.1, Pbr042660.1, Pbr020141.1, Pbr030173.1, Pbr002116.1, Pbr034201.1, Pbr010251.1, Pbr002807.1, Pbr010058.1, Pbr042664.1, Pbr023810.1, Pbr024661.1, Pbr014577.1, Pbr033668.1,
Pbr037018.1, Pbr035360.1, Pbr001907.1, Pbr008899.1, Pbr015690.1, Pbr009657.1, Pbr017820.2, Pbr018896.1, Pbr016494.1, Pbr020346.1, Pbr023729.1, Pbr029358.1, Pbr005574.1, Pbr011838.1, Pbr023004.1, Pbr042717.1, Pbr028132.1, Pbr022887.1, Pbr038565.1, Pbr007132.1, Pbr008343.1, Pbr011645.1, Pbr005795.1, Pbr026742.1, Pbr012166.1,
Pbr017283.1, Pbr026916.1, Pbr034152.1, Pbr038926.1, Pbr022530.1, Pbr035338.1, Pbr023257.1, Pbr022851.1, Pbr022343.1, Pbr039287.1, Pbr042718.1, Pbr012954.1, Pbr036230.1, Pbr014203.1, Pbr038869.1, Pbr037452.1, Pbr035768.1, Pbr011426.1, Pbr015696.1, Pbr006975.2, Pbr011468.1, Pbr031351.1, Pbr029145.1, Pbr020157.1, Pbr040025.1,
Pbr031624.1, Pbr014506.1, Pbr027947.1, Pbr012809.1, Pbr040716.4, Pbr000877.1, Pbr017706.1, Pbr021312.1, Pbr020325.1, Pbr032903.1, Pbr012937.1, Pbr024821.1, Pbr034718.1, Pbr041335.2, Pbr001319.1, Pbr032502.1, Pbr003299.1, Pbr039967.1, Pbr028203.1, Pbr038804.1, Pbr026463.1, Pbr042517.1, Pbr015115.1, Pbr018927.1, Pbr016624.1,
Pbr014554.1, Pbr012683.1, Pbr032407.1, Pbr032939.1, Pbr025616.1, Pbr012880.1, Pbr004120.1, Pbr027703.1, Pbr006806.1, Pbr039236.1, Pbr001434.1, Pbr003928.1, Pbr015424.1, Pbr035579.1, Pbr025155.1, Pbr026417.1, Pbr026576.1, Pbr014333.1, Pbr023808.1, Pbr000838.1, Pbr021136.1, Pbr001984.1, Pbr012595.3, Pbr016245.1, Pbr022022.1,
Pbr017351.1, Pbr003134.1, Pbr022671.1, Pbr004198.1, Pbr038418.1, Pbr015614.1, Pbr040478.1, Pbr037098.1, Pbr025013.1, Pbr018556.1, Pbr005412.1, Pbr029031.1, Pbr020367.1, Pbr007130.1, Pbr040059.1, Pbr042232.1, Pbr035611.1, Pbr018780.1, Pbr024063.1, Pbr006471.1, Pbr000773.1, Pbr042201.1, Pbr019011.1, Pbr035231.1, Pbr034184.1,
Pbr040011.1, Pbr013548.1, Pbr040338.1, Pbr034321.1, Pbr000471.1, Pbr026651.1, Pbr003388.1, Pbr017603.1, Pbr019241.1, Pbr011012.1, Pbr013888.2, Pbr034910.1, Pbr016108.1, Pbr006315.1, Pbr016534.3, Pbr021689.1, Pbr013714.1, Pbr038025.1, Pbr022376.1, Pbr000746.1, Pbr000842.1, Pbr038093.1, Pbr024092.1, Pbr025818.1, Pbr015102.1,
Pbr017357.1, Pbr042783.1, Pbr005879.1, Pbr001276.1, Pbr015071.1, Pbr014893.1, Pbr019515.1, Pbr029714.1, Pbr034383.2, Pbr005647.1, Pbr019674.1, Pbr023296.1, Pbr040474.1, Pbr011685.1, Pbr008431.1, Pbr017012.1, Pbr041437.1, Pbr015392.1, Pbr006062.1, Pbr009426.1, Pbr000654.1, Pbr032766.2, Pbr015547.1, Pbr033052.1, Pbr025464.1,
Pbr033900.1, Pbr011367.1, Pbr000874.1, Pbr007391.1, Pbr003070.1, Pbr032410.1, Pbr022849.1, Pbr005730.1, Pbr033046.1, Pbr016205.1, Pbr016970.1, Pbr005159.1, Pbr009241.1, Pbr025576.1, Pbr007673.1, Pbr004316.1, Pbr037252.1, Pbr042061.1, Pbr017330.1, Pbr035886.1, Pbr025486.1, Pbr042683.1, Pbr035307.1, Pbr007324.1, Pbr035136.1,
Pbr020121.1, Pbr006302.1, Pbr014819.1, Pbr029926.1, Pbr038938.1, Pbr028131.1, Pbr016393.1, Pbr026838.1, Pbr009648.1, Pbr018041.1, Pbr011757.1, Pbr028910.1, Pbr016404.1, Pbr017885.1, Pbr013351.1, Pbr031230.1, Pbr003754.1, Pbr034567.1, Pbr030525.1, Pbr011204.1, Pbr010958.1, Pbr026779.1, Pbr010768.1, Pbr038775.1, Pbr009273.1,
Pbr002332.1, Pbr035992.1
